Organism: Ceratophyllum demersum
Source: MapMan bin assignment (PLAZA 5.0)

Genes assigned to this bin (6):
CDE02G3648, CDE05G0060, CDE05G0692, CDE05G2285, CDE05G2884, CDE05G3072

MapMan bin: Photosynthesis > photophosphorylation > photosystem II > repair and reassembly cycle > stabilizing factor (ELIP)
Identifier: 1.1.1.4.3
Parent bin: Photosynthesis > photophosphorylation > photosystem II > repair and reassembly cycle
